Organism: Salix dunnii. Proteins placed by automatic annotation (unreviewed entries).

Member: 2-(3-amino-3-carboxypropyl)histidine synthase (EC 2.5.1.108). Genes: SADUNF_Sadunf19G0047600 (A0A835J3A3)
  L-histidyl-[translation elongation factor 2] + S-adenosyl-L-methionine = 2-[(3S)-amino-3-carboxypropyl]-L-histidyl-[translation elongation factor 2] + S-methyl-5'-thioadenosine + H(+) [RHEA:36783]
Member: diphthine methyl ester synthase (EC 2.1.1.314). Genes: SADUNF_Sadunf02G0020200 (A0A835N5R7)
  2-[(3S)-amino-3-carboxypropyl]-L-histidyl-[translation elongation factor 2] + 4 S-adenosyl-L-methionine = diphthine methyl ester-[translation elongation factor 2] + 4 S-adenosyl-L-homocysteine + 3 H(+) [RHEA:42652]
Other members. Genes: SADUNF_Sadunf06G0101100 (A0A835N2X4)

Pathway: peptidyl-diphthamide biosynthesis (protein modification) in Salix dunnii.
